Organism: Roseibium marinum. Proteins placed by automatic annotation (unreviewed entries).

Member: glutathione gamma-glutamate hydrolase (EC 3.4.19.13); gamma-glutamyltransferase (EC 2.3.2.2). Genes: CLV41_106233 (A0A2S3UT21)
  glutathione + H2O = L-cysteinylglycine + L-glutamate [RHEA:28807]
  an N-terminal (5-L-glutamyl)-[peptide] + an alpha-amino acid = 5-L-glutamyl amino acid + an N-terminal L-alpha-aminoacyl-[peptide] [RHEA:23904]
  an S-substituted glutathione + H2O = an S-substituted L-cysteinylglycine + L-glutamate [RHEA:59468]
Member: glutathione gamma-glutamate hydrolase (EC 3.4.19.13); gamma-glutamyltransferase (EC 2.3.2.2). Genes: CLV41_102175 (A0A2S3UYT4)
  an S-substituted glutathione + H2O = an S-substituted L-cysteinylglycine + L-glutamate [RHEA:59468]
  an N-terminal (5-L-glutamyl)-[peptide] + an alpha-amino acid = 5-L-glutamyl amino acid + an N-terminal L-alpha-aminoacyl-[peptide] [RHEA:23904]
  glutathione + H2O = L-cysteinylglycine + L-glutamate [RHEA:28807]

Pathway: glutathione metabolism (sulfur metabolism) in Roseibium marinum.
